Organism: Aromatoleum aromaticum EbN1, genome GCF_000025965.1 (Betaproteobacteria); 8 of 9 orthologous groups of one pathway present.

- UbiC, Chorismate lyase (COG3161; EC 4.1.3.40): EBN1_RS06395 (WP_011237113.1, 185 aa)
- UbiA, 4-hydroxybenzoate polyprenyltransferase (COG0382; EC 2.5.1.39): EBN1_RS06390 (WP_011237112.1, 295 aa)
- UbiD, 3-polyprenyl-4-hydroxybenzoate decarboxylase catalytic subunit (COG0043; EC 4.1.1.98): EBN1_RS06365 (WP_011237106.1, 496 aa), EBN1_RS08795 (WP_011237595.1, 448 aa), EBN1_RS08805 (WP_011237597.1, 485 aa), EBN1_RS08815 (WP_011237599.1, 472 aa), EBN1_RS15965 (WP_011239004.1, 530 aa), EBN1_RS22150 (WP_011255033.1, 527 aa), EBN1_RS22170 (WP_011255029.1, 504 aa), EBN1_RS22190 (WP_011255025.1, 527 aa)
- UbiX, 3-polyprenyl-4-hydroxybenzoate decarboxylase partner subunit (COG0163; EC 2.5.1.129): EBN1_RS08790 (WP_011237594.1, 196 aa), EBN1_RS16045 (WP_011239019.1, 200 aa), EBN1_RS22155 (WP_041647980.1, 199 aa), EBN1_RS22195 (WP_041647982.1, 199 aa)
- UbiH, 2-polyprenyl-6-methoxyphenol hydroxylase (COG0654; EC 1.14.13.240): EBN1_RS03130 (WP_011236457.1, 390 aa), EBN1_RS03855 (WP_011236599.1, 398 aa), EBN1_RS06045 (WP_011237042.1, 771 aa), EBN1_RS09235 (WP_011237677.1, 559 aa), EBN1_RS11525 (WP_011238131.1, 387 aa), EBN1_RS15880 (WP_011238987.1, 397 aa)
- AarF, Probable protein kinase of UbiI (COG0661): EBN1_RS10110 (WP_011237859.1, 509 aa)
- UbiG, 2-polyprenyl-6-hydroxyphenol methylase (COG2227; EC 2.1.1.222): EBN1_RS02545 (WP_011236348.1, 234 aa), EBN1_RS04460 (WP_083782932.1, 477 aa), EBN1_RS12060 (WP_011238238.1, 278 aa), EBN1_RS17305 (WP_011239268.1, 214 aa), EBN1_RS19290 (WP_011239668.1, 188 aa)
- COQ7, Demethoxyubiquinone hydroxylase (COG2941; EC 1.14.99.60): EBN1_RS02610 (WP_011236356.1, 206 aa)
Not found in this genome: COQ4 (COG5031)

Pathway or system: Ubiquinone biosynthesis.
